# Chloroalkane and chloroalkene degradation - Streptomyces marincola
KEGG pathway smao00625
Organism: Streptomyces marincola (Prokaryotes > Bacteria > Actinomycetota > Streptomyces)
Genes are placed on KEGG's reference pathway by orthology. The organism may not use every step.
Class: Metabolism > Xenobiotics biodegradation and metabolism

Reactions:
- Formaldehyde => Formate. Formaldehyde + NAD+ + H2O <=> Formate + NADH + H+ (R00604, EC 1.2.1.46). Catalysed by glutathione-independent formaldehyde dehydrogenase: CAG99_06410.
- Chloroacetaldehyde => Chloroacetic acid. Chloroacetaldehyde + NAD+ + H2O <=> Chloroacetic acid + NADH + H+ (R05286, EC 1.2.1.3). Catalysed by aldehyde dehydrogenase (NAD+): CAG99_08675.
- Chloroacetic acid => Glycolate. Chloroacetic acid + H2O <=> Glycolate + Hydrochloric acid (R05287, EC 3.8.1.3). Catalysed by haloacetate dehalogenase: CAG99_01445.
- trans-3-Chloro-2-propene-1-ol => trans-3-Chloroallyl aldehyde. trans-3-Chloro-2-propene-1-ol + NAD+ <=> trans-3-Chloroallyl aldehyde + NADH + H+ (R05233, EC 1.1.1.1). Catalysed by alcohol dehydrogenase, propanol-preferring: CAG99_05125.
- trans-3-Chloroallyl aldehyde => trans-3-Chloroacrylic acid. trans-3-Chloroallyl aldehyde + H2O <=> trans-3-Chloroacrylic acid + 2 H+ (R05237, EC 1.2.1.3). Catalysed by aldehyde dehydrogenase (NAD+): CAG99_08675.
- cis-3-Chloro-2-propene-1-ol => cis-3-Chloroallyl aldehyde. cis-3-Chloro-2-propene-1-ol + NAD+ <=> cis-3-Chloroallyl aldehyde + NADH + H+ (R05234, EC 1.1.1.1). Catalysed by alcohol dehydrogenase, propanol-preferring: CAG99_05125.
- cis-3-Chloroallyl aldehyde => cis-3-Chloroacrylic acid. cis-3-Chloroallyl aldehyde + H2O <=> cis-3-Chloroacrylic acid + 2 H+ (R05238, EC 1.2.1.3). Catalysed by aldehyde dehydrogenase (NAD+): CAG99_08675.
